# TBXAS1
Organism: Homo sapiens
Evidence: text mining, prediction, high-throughput screens or automatic expansion of pathway diagrams; not curated as such by hand
Identifier: P24557
Protein name: Thromboxane-A synthase

Text-mined or predicted regulation:
AR (Androgen receptor) regulates transcription of TBXAS1 [HTRIdb, ReMap, DoRothEA confidence D; PMID 20610535]
Transcription factors without a cited paper, each regulates transcription of TBXAS1: ADNP, ARNT, ATF3, CDX2, CEBPB, CEBPG, CREB3, CUX1, ELF3, EOMES, ERG, FLI1, FOSL1, FOSL2, FOXA2, GATA1, GTF2B, HNF1B, IRF1, IRF4, JUNB, JUND, KLF6, LYL1, MAFF, MAFG, MAFK, MAX, MEIS1, MEIS2, NCOA3, NFE2L1, NFKB1, NFKB2, NR2F2, NR3C1, NR4A1, PBX2, PDX1, PKNOX1, RELB, SETDB1, SIX2, SOX11, SOX6, SPIB, TCF4, TEAD2, TERF2, TFDP1, TP73, XBP1, YY1, ZNF207 [ReMap, DoRothEA confidence D]; BATF, MAFB, POU2F2, RUNX2 [ARACNe-GTEx, ReMap, DoRothEA confidence C]; CEBPA, FOS, FOXP1, RUNX1, STAT1 [PAZAR, ReMap, DoRothEA confidence B]; CTCF, E2F1, E2F4, ESR1, FOXA1, GATA3, HNF4A, PRDM14, TFAP2C, ZNF263 [PAZAR, DoRothEA confidence D]; EGR1 [HOCOMOCO, PAZAR, DoRothEA confidence C]; ETV4, JUN, MYB, TFAP2A [RegNetwork, TRED, DoRothEA confidence D]; HINFP [HOCOMOCO, ReMap, DoRothEA confidence C]; SRF [ENCODE-proximal, ReMap, DoRothEA confidence D]; TAL1 [ARACNe-GTEx, PAZAR, ReMap, DoRothEA confidence B]; ZNF24 [JASPAR, ReMap, DoRothEA confidence C]